Pathway: Ubiquinone and other terpenoid-quinone biosynthesis - Yersinia massiliensis
KEGG pathway yma00130
Organism: Yersinia massiliensis (Prokaryotes > Bacteria > Enterobacteria > Yersinia)
The steps and any description are KEGG's general ones. This genome's genes are matched to them by orthology.
Class: Metabolism > Metabolism of cofactors and vitamins

Menaquinone biosynthesis, chorismate (+ polyprenyl-PP) => menaquinol (module M00116, complete in this genome):
1. Chorismate <=> Isochorismate (R01717, EC 5.4.4.2). Catalysed by isochorismate synthase: DA391_07290; menaquinone-specific isochorismate synthase: DA391_15200.
2. Isochorismate => 2-Succinyl-5-enolpyruvyl-6-hydroxy-3-cyclohexene-1-carboxylate. Isochorismate + 2-Oxoglutarate <=> 2-Succinyl-5-enolpyruvyl-6-hydroxy-3-cyclohexene-1-carboxylate + CO2 (R08165, EC 2.2.1.9). Catalysed by 2-succinyl-5-enolpyruvyl-6-hydroxy-3-cyclohexene-1-carboxylate synthase: DA391_15195.
3. 2-Succinyl-5-enolpyruvyl-6-hydroxy-3-cyclohexene-1-carboxylate => (1R,6R)-6-Hydroxy-2-succinylcyclohexa-2,4-diene-1-carboxylate. 2-Succinyl-5-enolpyruvyl-6-hydroxy-3-cyclohexene-1-carboxylate <=> (1R,6R)-6-Hydroxy-2-succinylcyclohexa-2,4-diene-1-carboxylate + Pyruvate (R08166, EC 4.2.99.20). Catalysed by 2-succinyl-6-hydroxy-2,4-cyclohexadiene-1-carboxylate synthase: DA391_15190.
4. (1R,6R)-6-Hydroxy-2-succinylcyclohexa-2,4-diene-1-carboxylate => 2-Succinylbenzoate. 2-Succinylbenzoate + H2O <=> (1R,6R)-6-Hydroxy-2-succinylcyclohexa-2,4-diene-1-carboxylate (R04031, EC 4.2.1.113). Catalysed by o-succinylbenzoate synthase: DA391_15180.
5. 2-Succinylbenzoate => 2-Succinylbenzoyl-CoA. ATP + 2-Succinylbenzoate + CoA <=> AMP + Diphosphate + 2-Succinylbenzoyl-CoA (R04030, EC 6.2.1.26). Catalysed by o-succinylbenzoate---CoA ligase: DA391_15175.
6. 2-Succinylbenzoyl-CoA <=> 1,4-Dihydroxy-2-naphthoyl-CoA. 2-Succinylbenzoyl-CoA <=> 1,4-Dihydroxy-2-naphthoyl-CoA + H2O (R07263, EC 4.1.3.36). Catalysed by naphthoate synthase: DA391_15185.
7. 1,4-Dihydroxy-2-naphthoyl-CoA => 1,4-Dihydroxy-2-naphthoate. 1,4-Dihydroxy-2-naphthoyl-CoA + H2O <=> 1,4-Dihydroxy-2-naphthoate + CoA (R07262, EC 3.1.2.28). Catalysed by 1,4-dihydroxy-2-naphthoyl-CoA hydrolase: DA391_11955.
8. 1,4-Dihydroxy-2-naphthoate + all-trans-Polyprenyl diphosphate => Demethylmenaquinol. all-trans-Polyprenyl diphosphate + 1,4-Dihydroxy-2-naphthoate <=> Demethylmenaquinol + Diphosphate + CO2 (R10757, EC 2.5.1.74). Catalysed by 1,4-dihydroxy-2-naphthoate polyprenyltransferase: DA391_22325.
9. Demethylmenaquinol => Menaquinol. Demethylmenaquinol + S-Adenosyl-L-methionine <=> Menaquinol + S-Adenosyl-L-homocysteine (R09736, EC 2.1.1.163). Catalysed by demethylmenaquinone methyltransferase / 2-methoxy-6-polyprenyl-1,4-benzoquinol methylase: DA391_21565.

Ubiquinone biosynthesis, prokaryotes, chorismate (+ polyprenyl-PP) => ubiquinol (module M00117, complete in this genome):
1. Chorismate <=> 4-Hydroxybenzoate. 4-Hydroxybenzoate + Pyruvate <=> Chorismate (R01302, EC 4.1.3.40). Catalysed by chorismate lyase: DA391_01555.
2. 4-Hydroxybenzoate + all-trans-Polyprenyl diphosphate => 4-Hydroxy-3-polyprenylbenzoate. all-trans-Polyprenyl diphosphate + 4-Hydroxybenzoate <=> 4-Hydroxy-3-polyprenylbenzoate + Diphosphate (R05000, EC 2.5.1.39). Catalysed by 4-hydroxybenzoate polyprenyltransferase: ubiA (DA391_01560).
3. 4-Hydroxy-3-polyprenylbenzoate => 2-Polyprenylphenol. 2-Polyprenylphenol + CO2 <=> 4-Hydroxy-3-polyprenylbenzoate (R04985, EC 4.1.1.98). Catalysed by 4-hydroxy-3-polyprenylbenzoate decarboxylase: DA391_21520; flavin prenyltransferase: DA391_07130.
4. 2-Polyprenylphenol => 2-Polyprenyl-6-hydroxyphenol. 2-Polyprenylphenol + NADPH + H+ + Oxygen <=> 2-Polyprenyl-6-hydroxyphenol + NADP+ + H2O (R08768, EC 1.14.13.240). Catalysed by 2-polyprenylphenol 6-hydroxylase: DA391_04380.
5. 2-Polyprenyl-6-hydroxyphenol => 2-Polyprenyl-6-methoxyphenol. 2-Polyprenyl-6-hydroxyphenol + S-Adenosyl-L-methionine <=> 2-Polyprenyl-6-methoxyphenol + S-Adenosyl-L-homocysteine (R08769, EC 2.1.1.222). Catalysed by 2-polyprenyl-6-hydroxyphenyl methylase / 3-demethylubiquinone-9 3-methyltransferase: DA391_15120.
6. 2-Polyprenyl-6-methoxyphenol => 2-Methoxy-6-all-trans-polyprenyl-1,4-benzoquinol. 2-Polyprenyl-6-methoxyphenol + Oxygen <=> 2-Methoxy-6-all-trans-polyprenyl-1,4-benzoquinol + H2O (R12658, EC 1.14.13.-). Catalysed by 2-octaprenyl-6-methoxyphenol hydroxylase: DA391_04375.
7. 2-Methoxy-6-all-trans-polyprenyl-1,4-benzoquinol => 5-Methoxy-2-methyl-3-(all-trans-polyprenyl)benzene-1,4-diol. S-Adenosyl-L-methionine + 2-Methoxy-6-all-trans-polyprenyl-1,4-benzoquinol <=> S-Adenosyl-L-homocysteine + 5-Methoxy-2-methyl-3-(all-trans-polyprenyl)benzene-1,4-diol (R09737, EC 2.1.1.201). Catalysed by demethylmenaquinone methyltransferase / 2-methoxy-6-polyprenyl-1,4-benzoquinol methylase: DA391_21565.
8. 5-Methoxy-2-methyl-3-(all-trans-polyprenyl)benzene-1,4-diol => 3-Demethylubiquinol. 5-Methoxy-2-methyl-3-(all-trans-polyprenyl)benzene-1,4-diol + Reduced acceptor + Oxygen <=> 3-Demethylubiquinol + Acceptor + H2O (R12067, EC 1.14.99.60). Catalysed by 3-demethoxyubiquinol 3-hydroxylase: DA391_15835.
9. 3-Demethylubiquinol => Ubiquinol. S-Adenosyl-L-methionine + 3-Demethylubiquinol <=> S-Adenosyl-L-homocysteine + Ubiquinol (R12657, EC 2.1.1.64). Catalysed by 2-polyprenyl-6-hydroxyphenyl methylase / 3-demethylubiquinone-9 3-methyltransferase: DA391_15120.

Ubiquinone biosynthesis, O2-independent, prokaryotes, chorismate (+ polyprenyl-PP) => ubiquinol (module M00989, complete in this genome):
1. Chorismate <=> 4-Hydroxybenzoate. Reaction R01302 (DA391_01555), as in step 1 of module M00117.
2. 4-Hydroxybenzoate + all-trans-Polyprenyl diphosphate => 4-Hydroxy-3-polyprenylbenzoate. Reaction R05000 (ubiA), as in step 2 of module M00117.
3. 4-Hydroxy-3-polyprenylbenzoate => 2-Polyprenylphenol. Reaction R04985 (DA391_21520, DA391_07130), as in step 3 of module M00117.
4. 2-Polyprenylphenol => 2-Polyprenyl-6-hydroxyphenol. 2-Polyprenylphenol + Prephenate + Acceptor <=> 2-Polyprenyl-6-hydroxyphenol + Phenylpyruvate + CO2 + Reduced acceptor (R13439, EC 1.97.1.15). Catalysed by 2-(all-trans-polyprenyl)phenol 6-hydroxylase (prephenate) UbiU: DA391_19765; 2-(all-trans-polyprenyl)phenol 6-hydroxylase (prephenate) UbiV: DA391_19770.
5. 2-Polyprenyl-6-hydroxyphenol => 2-Polyprenyl-6-methoxyphenol. Reaction R08769 (DA391_15120), as in step 5 of module M00117.
6. 2-Polyprenyl-6-methoxyphenol => 2-Methoxy-6-all-trans-polyprenyl-1,4-benzoquinol. 2-Polyprenyl-6-methoxyphenol + Prephenate + Acceptor <=> 2-Methoxy-6-all-trans-polyprenyl-1,4-benzoquinol + Phenylpyruvate + CO2 + Reduced acceptor (R13440, EC 1.97.1.15). Catalysed by 2-(all-trans-polyprenyl)phenol 6-hydroxylase (prephenate) UbiU: DA391_19765; 2-(all-trans-polyprenyl)phenol 6-hydroxylase (prephenate) UbiV: DA391_19770.
7. 2-Methoxy-6-all-trans-polyprenyl-1,4-benzoquinol => 5-Methoxy-2-methyl-3-(all-trans-polyprenyl)benzene-1,4-diol. Reaction R09737 (DA391_21565), as in step 7 of module M00117.
8. 5-Methoxy-2-methyl-3-(all-trans-polyprenyl)benzene-1,4-diol => 3-Demethylubiquinol. 5-Methoxy-2-methyl-3-(all-trans-polyprenyl)benzene-1,4-diol + Prephenate + Acceptor <=> 3-Demethylubiquinol + Phenylpyruvate + CO2 + Reduced acceptor (R13441, EC 1.97.1.15). Catalysed by 2-(all-trans-polyprenyl)phenol 6-hydroxylase (prephenate) UbiU: DA391_19765; 2-(all-trans-polyprenyl)phenol 6-hydroxylase (prephenate) UbiV: DA391_19770.
9. 3-Demethylubiquinol => Ubiquinol. Reaction R12657 (DA391_15120), as in step 9 of module M00117.

Further reactions:
  Phylloquinone => Phylloquinol. Phylloquinone + NADH + H+ <=> Phylloquinol + NAD+ (R03816, EC 1.6.5.2). Catalysed by NAD(P)H dehydrogenase (quinone): DA391_09440; NAD(P)H dehydrogenase (quinone): DA391_09880.
  Links 2-Polyprenyl-3-methyl-6-methoxy-1,4-benzoquinone and 2-Polyprenyl-3-methyl-5-hydroxy-6-methoxy-1,4-benzoquinone. 2-Polyprenyl-3-methyl-6-methoxy-1,4-benzoquinone + Reduced acceptor + Oxygen <=> 2-Polyprenyl-3-methyl-5-hydroxy-6-methoxy-1,4-benzoquinone + Acceptor + H2O (R08775, EC 1.14.13.-). Catalysed by 3-demethoxyubiquinol 3-hydroxylase: DA391_15835.
  Menaquinone => Menaquinol. Menaquinone + H+ + NADH <=> Menaquinol + NAD+ (R02964, EC 1.6.5.2). Catalysed by NAD(P)H dehydrogenase (quinone): DA391_09440; NAD(P)H dehydrogenase (quinone): DA391_09880.
  2-Polyprenyl-6-methoxyphenol + Oxygen <=> 2-Polyprenyl-6-methoxy-1,4-benzoquinone + H2O (R08773, EC 1.14.13.-). Catalysed by 2-octaprenyl-6-methoxyphenol hydroxylase: DA391_04375.
  2-Polyprenyl-6-methoxy-1,4-benzoquinone + S-Adenosyl-L-methionine <=> 2-Polyprenyl-3-methyl-6-methoxy-1,4-benzoquinone + S-Adenosyl-L-homocysteine (R08774). Catalysed by demethylmenaquinone methyltransferase / 2-methoxy-6-polyprenyl-1,4-benzoquinol methylase: DA391_21565.

Other genes on the map:
  DA391_19760: SCP2 domain-containing protein [K24843]

Modules complete in this genome:
  Menaquinone biosynthesis, chorismate (+ polyprenyl-PP) => menaquinol (M00116)
  Ubiquinone biosynthesis, prokaryotes, chorismate (+ polyprenyl-PP) => ubiquinol (M00117)
  Ubiquinone biosynthesis, O2-independent, prokaryotes, chorismate (+ polyprenyl-PP) => ubiquinol (M00989)
